EMBL GEMs Citreicella marina DSM 26424: Histidine metabolism
Organism: Citreicella marina DSM 26424
15 reactions and 20 genes.
The model file names no subsystems; reactions are grouped by the subsystem or pathway that their identifiers have in BiGG, VMH, KEGG or MetaCyc, so a group may be only a fragment of its pathway.

1. Phosphoribosylpyrophosphate synthetase, EC 2.7.6.1
   ATP + Alpha-D-Ribose 5-phosphate ⇌ AMP + H+ + 5-Phospho-alpha-D-ribose 1-diphosphate  (cytosol)
   Genes: WP_089842482.1

2. ATP phosphoribosyltransferase, EC 2.4.2.17
   ATP + 5-Phospho-alpha-D-ribose 1-diphosphate → Diphosphate + 1-(5-Phosphoribosyl)-ATP  (cytosol)
   Genes: hisG

3. Phosphoribosyl-ATP pyrophosphatase, EC 3.6.1.31
   H2O + 1-(5-Phosphoribosyl)-ATP → H+ + Diphosphate + 1-(5-Phosphoribosyl)-AMP  (cytosol)
   Genes: WP_089848993.1 or WP_089851766.1

4. Phosphoribosyl-AMP cyclohydrolase, EC 3.5.4.19
   H2O + 1-(5-Phosphoribosyl)-AMP → 1-(5-Phosphoribosyl)-5-[(5-phosphoribosylamino)methylideneamino]imidazole-4-carboxamide  (cytosol)
   Genes: WP_089848993.1 or WP_089851766.1

5. 1-(5-phosphoribosyl)-5-[(5-phosphoribosylamino)methylideneamino)imidazole-4-carboxamide isomerase, EC 5.3.1.16
   1-(5-Phosphoribosyl)-5-[(5-phosphoribosylamino)methylideneamino]imidazole-4-carboxamide ⇌ 5-[(5-phospho-1-deoxyribulos-1-ylamino)methylideneamino]-1-(5-phosphoribosyl)imidazole-4-carboxamide  (cytosol)
   Genes: hisA

6. Imidazole-glycerol-3-phosphate synthase, EC 4.1.3.-
   L-Glutamine + 5-[(5-phospho-1-deoxyribulos-1-ylamino)methylideneamino]-1-(5-phosphoribosyl)imidazole-4-carboxamide → 5-Amino-1-(5-Phospho-D-ribosyl)imidazole-4-carboxamide + D-erythro-1-(Imidazol-4-yl)glycerol 3-phosphate + L-Glutamate + H+  (cytosol)
   Genes: hisF or (WP_089848987.1 and hisF)

7. Imidazoleglycerol-phosphate dehydratase, EC 4.2.1.19
   D-erythro-1-(Imidazol-4-yl)glycerol 3-phosphate → H2O + 3-(Imidazol-4-yl)-2-oxopropyl phosphate  (cytosol)
   Genes: hisB

8. Histidinol-phosphate transaminase, EC 2.6.1.9
   L-Glutamate + 3-(Imidazol-4-yl)-2-oxopropyl phosphate → 2-Oxoglutarate + L-Histidinol phosphate  (cytosol)
   Genes: WP_089842670.1 or WP_089845656.1

9. Histidinol-phosphatase, EC 3.1.3.15
   H2O + L-Histidinol phosphate → L-Histidinol + Phosphate  (cytosol)
   Genes: VK682_RS18680

10. Histidinol dehydrogenase, EC 1.1.1.23
   H2O + L-Histidinol + 2 NAD+ → 3 H+ + L-Histidine + 2 NADH  (cytosol)
   Genes: WP_089843148.1 or hisD or WP_089848232.1 or WP_089848460.1

11. Histidase r, EC 4.3.1.3
   L-Histidine → Ammonium + Urocanate  (cytosol)
   Genes: WP_089850681.1

12. Urocanase, EC 4.2.1.49
   H2O + Urocanate → 4-Imidazolone-5-propanoate  (cytosol)
   Genes: WP_089850683.1

13. Imidazolonepropionase, EC 3.5.2.7
   H2O + 4-Imidazolone-5-propanoate → H+ + N-Formimidoyl-L-glutamate  (cytosol)
   Genes: WP_089850678.1

14. FORGLUIH, EC 3.5.3.13
   2 H+ + H2O + N-Formimidoyl-L-glutamate → Ammonia + N-Formyl-L-glutamate  (cytosol)
   Genes: WP_089848311.1

15. N-Formyl-L-glutamate amidohydrolase, EC 3.5.1.68
   H2O + N-Formyl-L-glutamate → Formate + L-Glutamate + 2 H+  (cytosol)
   Genes: WP_089848309.1